Gluconeogenesis in Sphaerotilus montanus

Class: Carbohydrate biosynthesis. Proteins placed by automatic annotation (unreviewed entries).

Member: phosphoenolpyruvate carboxykinase (GTP) (EC 4.1.1.32). Genes: pckG (BDD16_001277, A0A7Y9U664)
  oxaloacetate + GTP = phosphoenolpyruvate + GDP + CO2 [RHEA:10388]
Member: pyruvate, water dikinase (EC 2.7.9.2). Genes: BDD16_000538 (A0A7Y9QUB7), BDD16_003422 (A0A7Y9U8C0)
  pyruvate + ATP + H2O = phosphoenolpyruvate + AMP + phosphate + 2 H(+) [RHEA:11364]
Member: glucose-6-phosphate isomerase (EC 5.3.1.9). Genes: pgi (BDD16_000813, A0A7Y9U5Q4)
  alpha-D-glucose 6-phosphate = beta-D-fructose 6-phosphate [RHEA:11816]
Member: triose-phosphate isomerase (EC 5.3.1.1). Genes: tpiA (BDD16_003168, A0A7Y9U7U8)
  D-glyceraldehyde 3-phosphate = dihydroxyacetone phosphate [RHEA:18585]
